Pathway: Sulfur relay system - Brachybacterium faecium
KEGG pathway bfa04122
Organism: Brachybacterium faecium (Prokaryotes > Bacteria > Actinomycetota > Brachybacterium)
Derived from the reference map by orthology, which does not show that the pathway is active here.
Class: Genetic Information Processing > Folding, sorting and degradation

Ubiquitin and ubiquitin-like proteins (Ubls) are signalling messengers that control many cellular functions, such as cell proliferation, apoptosis, and DNA repair. It is suggested that Ub-protein modification evolved from prokaryotic sulfurtransfer systems. Molybdenum cofactor (Moco) and thiamin are sulfur-containing cofactors whose biosynthesis includes a key sulfur transfer step that uses unique sulfur carrier proteins, MoaD and ThiS. Ubiquitin, MoaD, and ThiS are all structurally related proteins whose C-termini are activated through adenylation by homologous E1-like enzymes. s2T biosynthesis may share similar chemistry with Moco and thiamin synthesis. In Saccharomyces cerevisiae, Urm1 and Uba4 function as part of a ubl protein conjugation system, though they have sequence homology to bacterial sulfur-transfer enzymes and the ability to function in sulfur transfer.

## Interactions and regulation (reference wiring, genes placed by orthology)
* Key: -> activation, -| inhibition, => induced expression, =| repressed expression, --- binding, -+- dissociation, ..> indirect effect, -/- lost interaction, ... state change.
* Bfae_18960 [iscS]/Bfae_03780 [iscS] -> Bfae_06480 [TST]/Bfae_03590 [TST]
* Bfae_08550 [moaD] --- Bfae_01710 [moeZR]/Bfae_08540 [moeZR]
* Bfae_08550 [moaD] -> Bfae_08600 [MOCS2B]
* Bfae_18960 [iscS]/Bfae_03780 [iscS] -> Bfae_01710 [moeZR]/Bfae_08540 [moeZR]

## Genes
* Bfae_18960: cysteine desulfurase family protein [K04487; EC 2.8.1.7]
* Bfae_03780: cysteine desulfurase family protein [K04487; EC 2.8.1.7]
* Bfae_06480: rhodanese-related sulfurtransferase [K01011; EC 2.8.1.1, 2.8.1.2]
* Bfae_03590: rhodanese-related sulfurtransferase [K01011; EC 2.8.1.1, 2.8.1.2]
* Bfae_18950: tRNA (5-methylaminomethyl-2-thiouridylate)-methyltransferase [K00566; EC 2.8.1.13]
* Bfae_08600: molybdopterin synthase subunit MoaE [K03635; EC 2.8.1.12]
* Bfae_08560: GTP cyclohydrolase subunit MoaA [K03639; EC 4.1.99.22]
* Bfae_08550: ThiS family protein [K03636]
* Bfae_01710: dinucleotide-utilizing enzyme possibly involved in molybdopterin or thiamin biosynthesis [K21147; EC 2.7.7.80, 2.7.7.-, 2.8.1.11, 2.8.1.-]
* Bfae_08540: dinucleotide-utilizing enzyme possibly involved in molybdopterin or thiamin biosynthesis [K21147; EC 2.7.7.80, 2.7.7.-, 2.8.1.11, 2.8.1.-]
* Bfae_08580: GTP cyclohydrolase subunit MoaC [K03637; EC 4.6.1.17]
* Bfae_01730: thiamine biosynthesis protein ThiS [K03154]
